Tetrahydrofolate interconversion in Rhodococcus oxybenzonivorans

Class: One-carbon metabolism. Proteins placed by automatic annotation (unreviewed entries).

Member: glycine hydroxymethyltransferase (EC 2.1.2.1). Genes: glyA (CBI38_22020, A0A2S2BZ34), glyA (CBI38_23410, A0A2S2C4F8)
  (6R)-5,10-methylene-5,6,7,8-tetrahydrofolate + glycine + H2O = (6S)-5,6,7,8-tetrahydrofolate + L-serine [RHEA:15481]
Member: methylenetetrahydrofolate reductase (NADH) (EC 1.5.1.54); methylenetetrahydrofolate reductase [NAD(P)H] (EC 1.5.1.20). Genes: CBI38_12360 (A0A2S2BUL4)
  (6S)-5-methyl-5,6,7,8-tetrahydrofolate + NAD(+) = (6R)-5,10-methylene-5,6,7,8-tetrahydrofolate + NADH + H(+) [RHEA:19821]
Member: methylenetetrahydrofolate dehydrogenase (NADP(+)) (EC 1.5.1.5); methenyltetrahydrofolate cyclohydrolase (EC 3.5.4.9). Genes: folD (CBI38_19600, A0A2S2BXS6)
  (6R)-5,10-methylene-5,6,7,8-tetrahydrofolate + NADP(+) = (6R)-5,10-methenyltetrahydrofolate + NADPH [RHEA:22812]
  (6R)-5,10-methenyltetrahydrofolate + H2O = (6R)-10-formyltetrahydrofolate + H(+) [RHEA:23700]
Member: methenyltetrahydrofolate cyclohydrolase (EC 3.5.4.9); methylenetetrahydrofolate dehydrogenase (NADP(+)) (EC 1.5.1.5). Genes: folD (CBI38_23365, A0A2S2C4N9)
  (6R)-5,10-methenyltetrahydrofolate + H2O = (6R)-10-formyltetrahydrofolate + H(+) [RHEA:23700]
  (6R)-5,10-methylene-5,6,7,8-tetrahydrofolate + NADP(+) = (6R)-5,10-methenyltetrahydrofolate + NADPH [RHEA:22812]
